Predicted complex CCL4-DMAC2L
Organism: Homo sapiens
Complex Portal accession: CPX-20206

Components:
- CCL4 (C-C motif chemokine 4, UniProt P13236)
- DMAC2L (ATP synthase subunit s, mitochondrial, UniProt Q99766)

hu.MAP: huMAP3_04120.1
Evidence: machine learning method evidence used in automatic assertion (ECO:0008004)